One subsystem of Corynebacterium-Pseudopelargi (paromita98/RECONSTRUCTION-OF-GENOME-SCALE-METABOLIC-MODEL), a genome-scale metabolic model of Corynebacterium pseudopelargi: 8 reactions and 7 genes.

1. quinone reductase, EC 1.6.5.2
   H+ + NADH + 2-Demethylmenaquinone 8 => NAD + 2-Demethylmenaquinol 8  (cytosol)
   Genes: NZ_CP033898_1_1859376_1857973

2. ubiquinol---cytochrome-c reductase, EC 7.1.1.8, 1.10.2.2
   2 Cytochrome c3+ [extracellular space] + Ubiquinol-8 [extracellular space] => 2 H+ [cytosol] + 2 Cytochrome c2+ [extracellular space] + Ubiquinone-8 [extracellular space]
   Genes: NZ_CP033898_1_784495_785265 or NZ_CP033898_1_786488_788098

3. Ferrocytochrome-c:oxygen oxidoreductase, EC 1.9.3.1
   4 H+ + O2 + 4 Cytochrome c2+ => 2 H2O + 4 Cytochrome c3+  (cytosol)
   Genes: NZ_CP033898_1_485598_487316 and NZ_CP033898_1_781643_782737 and NZ_CP033898_1_782764_783192 and NZ_CP033898_1_783684_784298

4. Ubiquinol:ferricytochrome-c oxidoreductase, EC 7.1.1.8, 1.10.2.2
   2 Cytochrome c3+ + QH2 => 2 H+ + 2 Cytochrome c2+ + Q  (cytosol)
   Genes: NZ_CP033898_1_784495_785265 or NZ_CP033898_1_786488_788098

5. cytochrome-c reductase (menaquinol 7: 3 protons), EC 7.1.1.8, 1.10.2.2
   H+ [cytosol] + 2 Cytochrome c3+ [cytosol] + mql7 [cytosol] <=> 2 Cytochrome c2+ [cytosol] + 3 H+ [extracellular space] + Menaquinone 7 [cytosol]
   Genes: NZ_CP033898_1_784495_785265 or NZ_CP033898_1_786488_788098

6. quinone reductase, EC 1.6.5.2
   H+ + NADH + Menaquinone 7 => NAD + mql7  (cytosol)
   Genes: NZ_CP033898_1_1859376_1857973

7. NADH:ubiquinone oxidoreductase, EC 1.6.5.9
   H+ + NADH + Q => NAD + QH2  (cytosol)

8. cytochrome-c reductase (ubiquinol8: 4 protons translocated), EC 7.1.1.8, 1.10.2.2
   2 Cytochrome c3+ [cytosol] + Ubiquinol-8 [cytosol] => 2 Cytochrome c2+ [cytosol] + 2 H+ [extracellular space] + Ubiquinone-8 [cytosol]
   Genes: NZ_CP033898_1_784495_785265 or NZ_CP033898_1_786488_788098

Subsystem: Fe(II) oxidation